Organism: Rattus norvegicus (translated from human by orthology)

Regulation collected from pathway and interaction resources:
- A0A8I5ZMQ8 induces transcription of [this gene product] [DoRothEA-A, ENCODE-proximal, HOCOMOCO, JASPAR, ORegAnno, PAZAR, DoRothEA confidence A; PMID 22951020]
- Brd4 induces transcription of [this gene product] [IntAct; PMID 24360279]

Target: Hs1bp3
Identifier: D4A6D9